Pathway: Inositol phosphate metabolism - Gordonia abscondita MP11Mi
KEGG pathway gabs00562
Organism: Gordonia abscondita MP11Mi
Projected from a reference pathway through KEGG orthologs, so not all of it need apply to this organism.
Only part of this genome's gene assignments is listed here.
Class: Metabolism > Carbohydrate metabolism

[Reactions]
  3-Oxopropanoate => Acetyl-CoA. 3-Oxopropanoate + CoA + NAD+ <=> Acetyl-CoA + CO2 + NADH + H+ (R00705, EC 1.2.1.18, 1.2.1.27). Catalysed by malonate-semialdehyde dehydrogenase (acetylating) / methylmalonate-semialdehyde dehydrogenase: bauC (MP11Mi_12130).
  3-Oxopropanoate => Acetyl-CoA. 3-Oxopropanoate + CoA + NADP+ <=> Acetyl-CoA + CO2 + NADPH + H+ (R00706, EC 1.2.1.18). Catalysed by malonate-semialdehyde dehydrogenase (acetylating) / methylmalonate-semialdehyde dehydrogenase: bauC.
  Glycerone phosphate => D-Glyceraldehyde 3-phosphate. D-Glyceraldehyde 3-phosphate <=> Glycerone phosphate (R01015, EC 5.3.1.1). Catalysed by triosephosphate isomerase (TIM): tpiA (MP11Mi_32950).
  D-Glucose 6-phosphate <=> 1D-myo-Inositol 3-phosphate (R07324, EC 5.5.1.4). Catalysed by myo-inositol-1-phosphate synthase: ino1 (MP11Mi_14090).
